Spermidine biosynthesis in Endozoicomonas elysicola

Class: Amine and polyamine biosynthesis. Proteins placed by automatic annotation (unreviewed entries).

Sub-pathway: spermidine from putrescine
Step 1 of 1: spermidine synthase (EC 2.5.1.16). Genes: speE (GV64_17655, A0A081KDT4)
  S-adenosyl 3-(methylsulfanyl)propylamine + putrescine = S-methyl-5'-thioadenosine + spermidine + H(+) [RHEA:12721]
